Organism: Arabidopsis thaliana
Source: MapMan bin assignment (MapMan store resource 532)

Subgroup 1 (4):
PPC4, PPC1, PPC2, PPC3

Regulatory PPC-phosphorylating kinase (2):
PPCK1 PPCK2

MapMan bin: Photosynthesis > CAM/C4 photosynthesis > phosphoenolpyruvate (PEP) carboxylase activity
Identifier: 1.4.1
Parent bin: Photosynthesis > CAM/C4 photosynthesis
Child terms with annotated genes: Photosynthesis > CAM/C4 photosynthesis > phosphoenolpyruvate (PEP) carboxylase activity > PEP carboxylase (PPC) (4); Photosynthesis > CAM/C4 photosynthesis > phosphoenolpyruvate (PEP) carboxylase activity > regulatory PPC-phosphorylating kinase (PPCK) (2)
